Organism: Anaerofustis stercorihominis DSM 17244. Proteins placed by automatic annotation (unreviewed entries).

Sub-pathway: phenylpyruvate from prephenate
Step 1 of 1: chorismate mutase (EC 5.4.99.5). Genes: ANASTE_00843 (B1C7Y9)
  chorismate = prephenate [RHEA:13897]
Step 1 of 1: prephenate dehydratase (EC 4.2.1.51). Genes: ANASTE_01272 (B1CBC3)
  prephenate + H(+) = 3-phenylpyruvate + CO2 + H2O [RHEA:21648]

Pathway: L-phenylalanine biosynthesis (amino-acid biosynthesis) in Anaerofustis stercorihominis DSM 17244.
